Organism: Chlorella sorokiniana. Proteins placed by automatic annotation (unreviewed entries).

Sub-pathway: malonyl-CoA from acetyl-CoA
Step 1 of 1: biotin carboxylase (EC 6.3.4.14). Genes: C2E21_4991 (A0A2P6TQB0)
  N(6)-biotinyl-L-lysyl-[protein] + hydrogencarbonate + ATP = N(6)-carboxybiotinyl-L-lysyl-[protein] + ADP + phosphate + H(+) [RHEA:13501]
Step 1 of 1: biotin carboxylase (EC 6.3.4.14); acetyl-CoA carboxylase (EC 6.4.1.2). Genes: C2E21_2995 (A0A2P6TVV3)
  N(6)-biotinyl-L-lysyl-[protein] + hydrogencarbonate + ATP = N(6)-carboxybiotinyl-L-lysyl-[protein] + ADP + phosphate + H(+) [RHEA:13501]
  hydrogencarbonate + acetyl-CoA + ATP = malonyl-CoA + ADP + phosphate + H(+) [RHEA:11308]
Step 1 of 1: acetyl-CoA carboxytransferase (EC 2.1.3.15). Genes: accD (csorokcp_00006, W8SKJ9), C2E21_7153 (A0A2P6TJE7)
  N(6)-carboxybiotinyl-L-lysyl-[protein] + acetyl-CoA = N(6)-biotinyl-L-lysyl-[protein] + malonyl-CoA [RHEA:54728]

Pathway: malonyl-CoA biosynthesis (lipid metabolism) in Chlorella sorokiniana.
